Subunit: PRSS21
Organism: Homo sapiens

Predicted complexes listed under this subunit:
- OR8A1, PRSS21 [hu.MAP3]